A KEGG organism pathway
Organism: Rhodococcus indonesiensis (Prokaryotes > Bacteria > Actinomycetota > Rhodococcus)
Projected from a reference pathway through KEGG orthologs, so not all of it need apply to this organism.
Only part of this genome's gene assignments is listed here.

Reactions
- (R)-Methylmalonyl-CoA <=> Succinyl-CoA (R00833, EC 5.4.99.2). Catalysed by methylmalonyl-CoA mutase: mutA (ACM26Y_12545), scpA (ACM26Y_12550).
- (2S,3R)-3-Hydroxybutane-1,2,3-tricarboxylate <=> Succinate. (2S,3R)-3-Hydroxybutane-1,2,3-tricarboxylate <=> Pyruvate + Succinate (R00409, EC 4.1.3.30). Catalysed by isocitrate/methylisocitrate lyase: aceA (ACM26Y_18830).
- Thiamin diphosphate + 2-Oxobutanoate => 2-(alpha-Hydroxypropyl)thiamine diphosphate. 2-Oxobutanoate + Thiamin diphosphate <=> 2-(alpha-Hydroxypropyl)thiamine diphosphate + CO2 (R10996, EC 1.2.4.4). Catalysed by 2-oxoisovalerate dehydrogenase E1 component subunit alpha: pdhA (ACM26Y_09015).
- 2-(alpha-Hydroxypropyl)thiamine diphosphate + Enzyme N6-(lipoyl)lysine <=> Enzyme N6-(S-propyldihydrolipoyl)lysine + Thiamin diphosphate (R10997, EC 1.2.4.4). Catalysed by 2-oxoisovalerate dehydrogenase E1 component subunit alpha: pdhA.
- Enzyme N6-(dihydrolipoyl)lysine => Enzyme N6-(lipoyl)lysine. Enzyme N6-(dihydrolipoyl)lysine + NAD+ <=> Enzyme N6-(lipoyl)lysine + NADH + H+ (R07618, EC 1.8.1.4). Catalysed by dihydrolipoyl dehydrogenase: lpdA (ACM26Y_18915), lpdA (ACM26Y_21255).
- beta-Alanine <=> 3-Oxopropanoate. beta-Alanine + 2-Oxoglutarate <=> 3-Oxopropanoate + L-Glutamate (R00908, EC 2.6.1.19). Catalysed by 4-aminobutyrate aminotransferase / (S)-3-amino-2-methylpropionate transaminase / 5-aminovalerate transaminase: gabT (ACM26Y_25090).
- Succinate <=> Succinyl-CoA. ATP + Succinate + CoA <=> ADP + Orthophosphate + Succinyl-CoA (R00405, EC 6.2.1.5). Catalysed by succinyl-CoA synthetase alpha subunit: sucD (ACM26Y_06125); succinyl-CoA synthetase beta subunit: sucC (ACM26Y_06120).

This pathway is Propanoate metabolism - Rhodococcus indonesiensis.
KEGG pathway rio00640
Class: Metabolism > Carbohydrate metabolism
